A KEGG organism pathway
Organism: Sulfitobacter dubius (Prokaryotes > Bacteria > Alphaproteobacteria > Sulfitobacter)
The steps and any description are KEGG's general ones. This genome's genes are matched to them by orthology.
Only part of this genome's gene assignments is listed here.

Reactions:
Palmitoyl-CoA => Hexadecanoic acid. Palmitoyl-CoA + H2O <=> CoA + Hexadecanoic acid (R01274, EC 3.1.2.2, 3.1.2.20, 3.1.2.-). Catalysed by acyl-CoA thioesterase I: R1T39_12990; acyl-CoA thioesterase II: R1T39_00045.

The pathway described above: Biosynthesis of unsaturated fatty acids - Sulfitobacter dubius
KEGG pathway sdub01040
Class: Metabolism > Lipid metabolism
